One subsystem of Gut microbiome atlas model msp_0492, a genome-scale metabolic model of unclassified Clostridiales 6 (metagenomic species pangenome msp_0492): 10 reactions.
The model file names no subsystems; reactions are grouped by the subsystem or pathway that their identifiers have in BiGG, VMH, KEGG or MetaCyc, so a group may be only a fragment of its pathway.

reaction | equation | compartment | EC | gene rule | PMID
butyraldehyde:NAD+ oxidoreductase (CoA-acetylating) | NAD + CoA + Butanal → NADH + H+ + Butyryl-CoA | cytosol | 1.2.1.10, 1.2.1.57 | - | -
Butanoyl-CoA:orthophosphate butanoyltransferase | Phosphate + H+ + Butyryl-CoA ⇌ CoA + Butanoylphosphate | cytosol | 2.3.1.19 | - | -
ATP:butyrate 1-phosphotransferase | ADP + Butanoylphosphate → ATP + H+ + Butyrate | cytosol | 2.7.2.7 | - | -
4-Hydroxybutanoate:NAD+ oxidoreductase | NADH + H+ + 4-Oxobutanoate → NAD + 4-Hydroxybutanoate | cytosol | 1.1.1.61 | - | -
acetyl-CoA: 4-hydroxybutanoate CoA transferase | Acetyl-CoA + 4-Hydroxybutanoate ⇌ Acetate + 4-Hydroxybutyryl-CoA | cytosol | 2.8.3.- | - | -
(E)-Glutaconate CoA-transferase | Acetyl-CoA + 2-Hydroxyglutarate ⇌ Acetate + 2-Hydroxyglutaryl-CoA | cytosol | 2.8.3.12 | - | -
4-hydroxybutyryl-CoA dehydratase | 4-Hydroxybutyryl-CoA ⇌ H2O + 3-Butenoyl-CoA | cytosol | 4.2.1.120 | - | -
Vinylacetyl-CoA delta3-delta2-isomerase | 3-Butenoyl-CoA ⇌ Crotonyl-CoA | cytosol | 5.3.3.3 | - | -
(S,S)-Butane-2,3-diol:NAD+ oxidoreductase | NADH + H+ + ACTN → NAD + (S,S)-2,3-Butanediol | cytosol | 1.1.1.76 | - | -
3-Butyn-1-al:NAD+ oxidoreductase | H2O + NAD + 3-Butyn-1-al → NADH + 2 H+ + 3-Butynoate | cytosol | 1.2.1.3 | - | -

Subsystem: Butanoate metabolism